2763028.3 (emmamglass/ProbioticsAndWomensHealth): Phenylalanine metabolism
Organism: Blautia intestinalis
13 reactions and 22 genes.
The model file names no subsystems; reactions are grouped by the subsystem or pathway that their identifiers have in BiGG, VMH, KEGG or MetaCyc, so a group may be only a fragment of its pathway.
The model names genes by KEGG entries, such as rob:CK5_15330. These are probably homologs, not this organism's own genes.

1. Acetaldehyde Dehydrogenase (Acetylating) (rxn32711_c), EC 1.2.1.10
   Acetaldehyde + NAD + CoA <-> NADH + Acetyl-CoA + H+  (cytosol)
   Genes: rob:CK5_15330

2. Succinyl-CoA:acetyl-CoA C-acyltransferase (rxn00598_c), EC 2.3.1.-, 2.3.1.16, 2.3.1.174
   Acetyl-CoA + Succinyl-CoA <-> 3-Oxoadipyl-CoA + CoA  (cytosol)

3. 3-Hydroxyadipyl-Coa Dehydrogenase (rxn37809_c), EC 1.1.1.157, 1.1.1.35
   (3S)-3-Hydroxyadipyl-CoA + NAD <-> 3-Oxoadipyl-CoA + NADH + H+  (cytosol)
   Genes: rob:CK5_34020 or rob:CK5_33960

4. Phenylalanine Transaminase (rxn38254_c), EC 2.6.1.1, 2.6.1.5, 2.6.1.57
   L-Glutamate + Phenylpyruvate <-> 2-Oxoglutarate + L-Phenylalanine  (cytosol)
   Genes: rob:CK5_15300 or mdv:C5Q96_00430 or kit:CFP65_1221 or rob:CK5_16760

5. L-phenylalanine:oxygen oxidoreductase (decarboxylating) (rxn14316_c), EC 1.11.1.21, 1.11.1.7, 1.13.12.9
   O2 + L-Phenylalanine -> H2O + CO2 + 2-Phenylacetamide  (cytosol)

6. 2-phenylacetamide amidohydrolase (rxn32389_c), EC 3.5.1.4
   2-Phenylacetamide + H2O + H+ <-> NH3 + PACT  (cytosol)
   Genes: lagg:B0E33_10030

7. Phenylacetate-Coa Ligase (rxn30045_c), EC 6.2.1.30
   PACT + ATP + CoA -> Phenylacetyl-CoA + PPi + AMP + 2 H+  (cytosol)
   Genes: rum:CK1_27380 or rob:CK5_01670 or rob:CK5_01690 or dalk:DSCA_28400 or dwd:DSCW_47150 or dba:Dbac_1405 or dov:DSCO28_35770

8. Phenylacetyl-Coa:Oxygen Oxidoreductase (1,2-Epoxidizing) (rxn16679_c), EC 1.14.13.149
   NADPH + O2 + H+ + Phenylacetyl-CoA -> 2-(1,2-Epoxy-1,2-dihydrophenyl)acetyl-CoA + H2O + NADP  (cytosol)
   Genes: ccro:CMC5_083220

9. 2-hydroxy-6-ketononotrienedioate hydrolase (rxn04604_c), EC 3.7.1.-, 3.7.1.14
   2-Hydroxy-6-ketononatrienedioate + H2O -> Oxopent-4-enoate + H+ + Fumarate  (cytosol)
   Genes: hall:LC1Hm_0244

10. 2-Hydroxy-6-Oxonona-2,4-Diene-1,9-Dioate Succinylhydrolase (rxn01895_c), EC 3.7.1.-, 3.7.1.14
   2-Hydroxy-6-oxonona-2,4-diene-1,9-dioate + H2O -> Succinate + H+ + Oxopent-4-enoate  (cytosol)
   Genes: hall:LC1Hm_0244

11. N-Benzoylglycine amidohydrolase (rxn01037_c), EC 3.5.1.32
   Hippurate + H2O <-> Glycine + Benzoate  (cytosol)
   Genes: stes:MG068_09050 or rhf:EUB48_13710 or ack:C380_11620

12. Caffeoyl-CoA O-methyltransferase (rxn33688_c), EC 2.1.1.104
   Caffeoyl-CoA + S-Adenosyl-L-methionine <-> Feruloyl-CoA + S-Adenosyl-homocysteine + H+  (cytosol)
   Genes: bce:BC4378

13. Phenylpropanoate:NAD+ delta2-oxidoreductase (rxn01610_c), EC 1.3.1.31
   (E)-Cinnamate + NADH + H+ <-> Phenylpropanoate + NAD  (cytosol)
   Genes: tep:TepRe1_1798